A KEGG organism pathway
Organism: Pseudolactococcus carnosus (Prokaryotes > Bacteria > Bacilli > Pseudolactococcus)
Derived from the reference map by orthology, which does not show that the pathway is active here.

[Reactions]
Benzoyl phosphate => Benzoate. Benzoyl phosphate + H2O <=> Benzoate + Orthophosphate (R01421, EC 3.6.1.7). Catalysed by acylphosphatase: BHS00_07135.
Benzamide => Benzoate. Benzamide + H2O <=> Benzoate + Ammonia (R05590, EC 3.5.1.4). Catalysed by amidase: BHS00_00275.

This pathway is Aminobenzoate degradation - Pseudolactococcus carnosus.
KEGG pathway lcar00627
Class: Metabolism > Xenobiotics biodegradation and metabolism
